Cellular respiration > oxidative phosphorylation > NADH dehydrogenase complex > non-core modules > beta subcomplex > component NDUFB2
Anthoceros agrestis, MapMan bin assignment (PLAZA 5.0)

Identifier: 2.4.1.4.2.2
Parent bin: Cellular respiration > oxidative phosphorylation > NADH dehydrogenase complex > non-core modules > beta subcomplex

Genes assigned to this bin (1):
- AagrBONN_evm.TU.Sc2ySwM_117.850
